DNA replication Initiation

Organism: Arachis duranensis
Source: Plant Reactome R-ADU-9675824; GO: DNA replication initiation (GO:0006270)

Inferred computationally, by protein orthology, from the curated rice pathway; names of forms and residue numbers follow that pathway's proteins.

Parent pathway: Synthesis of DNA

Steps, following the curated links (steps without a link are placed after those that make their inputs):

Reaction 1: Synthesis of 6-10 nucelotide RNA primer at origin
Inputs: DNA polymerase alpha:primase:POLE:origin complex + NTP
Outputs: POLE + RNA primer:origin duplex:DNA polymerase alpha:primase complex
Compartment: nucleoplasm
Catalysed by: DNA polymerase alpha:primase:POLE:origin complex, DNA-directed RNA polymerase activity (EC 2.7.7.6)
Where:
  DNA polymerase alpha:primase:POLE:origin complex = complex of Aradu.8XK1K, Homologues of POLA2, Aradu.PU0PL, Ghost homologue of POLA4, 2 Ghost homologue of POLE1, Ghost homologue of POLE2, Aradu.E7MSQ, origin of replication
  Homologues of POLA2 = any of Aradu.5VS0D, Aradu.U14K2
  NTP = any of ATP, CTP, GTP, UTP
  POLE = complex of Ghost homologue of POLE1, Aradu.E7MSQ
  RNA primer:origin duplex:DNA polymerase alpha:primase complex = complex of RNA primer, origin of replication, DNA polymerase alpha:primase
  DNA polymerase alpha:primase = complex of Aradu.8XK1K, Homologues of POLA2, Aradu.PU0PL, Ghost homologue of POLA4
Follows, from another pathway: Binding of DNA polymerase alpha:primase at origin (in Activation of pre-replication complex)
Followed by: step 2

Reaction 2: Synthesis of 20 nucelotide primer at origin
Inputs: RNA primer:origin duplex:DNA polymerase alpha:primase complex + dATP + dCTP + dGTP + dTTP
Outputs: RNA primer:origin duplex:DNA primer
Compartment: nucleoplasm
Catalysed by: DNA polymerase alpha:primase, DNA-directed DNA polymerase activity (EC 2.7.7.7)
Where:
  RNA primer:origin duplex:DNA primer = complex of DNA primer, RNA primer:origin duplex:DNA polymerase alpha:primase complex
Leads on, in another pathway, to: Binding of RFC (in Leading strand synthesis)

Reaction 3: MCM2-7 mediated fork unwinding
Inputs: Replication Fork
Outputs: Unwound Replication Fork
Compartment: nucleoplasm
Catalysed by: MCM2-7, helicase activity
Where:
  MCM2-7 = complex of 4 Aradu.LD4PA, Aradu.X5WR6, Aradu.WM9ZG
Follows, from another pathway: Loading of MCM2-7 (in Assembly of pre-replication complex)
Leads on, in another pathway, to: Leading strand synthesis; Lagging strand synthesis

Reaction 4: Recruitment of multiple proteins at replication fork
Inputs: Aradu.CB4W7 + GINS complex + MCM2-7 + Replication Fork
Outputs: Unwinding complex at replication fork
Compartment: nucleoplasm
Where:
  GINS complex = complex of Ghost homologue of PSF1, Aradu.704ZQ, Aradu.26IB4, Aradu.C00W8
  Unwinding complex at replication fork = complex of Replication Fork, Aradu.CB4W7, GINS complex, MCM2-7

Participating genes (12): Aradu.26IB4, Aradu.5VS0D, Aradu.704ZQ, Aradu.8XK1K, Aradu.C00W8, Aradu.CB4W7, Aradu.E7MSQ, Aradu.LD4PA, Aradu.PU0PL, Aradu.U14K2, Aradu.WM9ZG, Aradu.X5WR6